Protein ubiquitination in Musa acuminata subsp. malaccensis

Class: Protein modification. Proteins placed by automatic annotation (unreviewed entries).

Member: peptidylprolyl isomerase (EC 5.2.1.8). Genes: Ma01_g15880 (A0A804HUL2)
  [protein]-peptidylproline (omega=180) = [protein]-peptidylproline (omega=0) [RHEA:16237]
Other members. Genes: Ma01_g01490 (A0A804HP54), Ma01_g03880 (A0A804HQ02), Ma01_g04890 (A0A804HQD4), Ma01_g05660 (A0A804HQP2), Ma01_g06750 (A0A804HR20), Ma01_g07250 (A0A804HR96), Ma01_g07280 (A0A804HRA0), Ma01_g08320 (A0A804HRP0), Ma01_g08710 (A0A804HRT8), Ma01_g09570 (A0A804HS59), Ma01_g10500 (A0A804HSI8), Ma01_g14780 (A0A804HU69), Ma01_g15860 (A0A804HUK9), Ma01_g16220 (A0A804HUQ9), Ma01_g17670 (A0A804HVA9), Ma01_g18190 (A0A804HVI0), Ma01_g18560 (A0A804HVN2), Ma01_g18970 (A0A804HVT9), Ma01_g20270 (A0A804HWC5), Ma01_g21220 (A0A804HWP6), Ma01_g22280 (A0A804HX35), Ma01_g22290 (A0A804HX36), Ma02_g00060 (A0A804HXN8), Ma02_g04780 (A0A804HZB3), Ma02_g04900 (A0A804HZC8), Ma02_g05870 (A0A804HZP2), Ma02_g10520 (A0A804I1B5), Ma02_g11140 (A0A804I1J2), Ma02_g11470 (A0A804I1N4), Ma02_g13280 (A0A804I2B6), Ma02_g15100 (A0A804I316), Ma02_g15280 (A0A804I337), Ma02_g15950 (A0A804I3B2), Ma02_g16510 (A0A804I3I3), Ma02_g17320 (A0A804I3T4), Ma02_g18940 (A0A804I4D6), Ma02_g19870 (A0A804I4P4), Ma02_g20430 (A0A804I4X2), Ma02_g22630 (A0A804I5R3), Ma02_g24150 (A0A804I6B6), Ma03_g00200 (A0A804I6U7), Ma03_g01930 (A0A804I7G0), Ma03_g04580 (A0A804I8E9), Ma03_g05930 (A0A804I8X9), Ma03_g06110 (A0A804I902), Ma03_g06270 (A0A804I926), Ma03_g08000 (A0A804I9P2), Ma03_g08600 (A0A804I9V9), Ma03_g10330 (A0A804IAI6), Ma03_g11750 (A0A804IB19), Ma03_g14440 (A0A804IC00), Ma03_g14940 (A0A804IC73), Ma03_g15920 (A0A804ICK4), Ma03_g16640 (A0A804ICV8), Ma03_g16880 (A0A804ICY3), Ma03_g20520 (A0A804IEB8), Ma03_g21190 (A0A804IEL9), Ma03_g21220 (A0A804IEM4), Ma03_g23480 (A0A804IFE4), Ma03_g26900 (A0A804IGQ6), Ma03_g26970 (A0A804IGR3), Ma03_g27320 (A0A804IGV9), Ma03_g27610 (A0A804IH01), Ma03_g27940 (A0A804IH48), Ma04_g00170 (A0A804IJC1), Ma04_g01440 (A0A804IJU2), Ma04_g01960 (A0A804IK13), Ma04_g04880 (A0A804IL52), Ma04_g04920 (A0A804IL59), Ma04_g05050 (A0A804IL77), Ma04_g05060 (A0A804IL78), Ma04_g05150 (A0A804IL87), Ma04_g06280 (A0A804ILN2), Ma04_g07400 (A0A804IM37), Ma04_g10900 (A0A804IND9), Ma04_g17500 (A0A804IQT2), Ma04_g19590 (A0A804IRJ3), Ma04_g19700 (A0A804IRK9), Ma04_g20170 (A0A804IRS6), Ma04_g23460 (A0A804IT13), Ma04_g26430 (A0A804IU49), Ma04_g31510 (A0A804IW47), Ma04_g32270 (A0A804IWE4), Ma04_g32280 (A0A804IWE5), Ma04_g33530 (A0A804IWT2), Ma04_g34680 (A0A804IX80), Ma04_g34690 (A0A804IX82), Ma04_g37150 (A0A804IY28), Ma04_g37600 (A0A804IY79), Ma04_g38150 (A0A804IYE8), Ma05_g00500 (A0A804IZC4), Ma05_g00900 (A0A804IZH3), Ma05_g00920 (A0A804IZH5), Ma05_g01610 (A0A804IZR0), Ma05_g02360 (A0A804IZZ1), Ma05_g02600 (A0A804J034), Ma05_g03520 (A0A804J0G2), Ma05_g04940 (A0A804J123), Ma05_g05120 (A0A804J147), Ma05_g06740 (A0A804J1Q0), Ma05_g06920 (A0A804J1S1), Ma05_g08180 (A0A804J267), Ma05_g10010 (A0A804J2U8), Ma05_g10790 (A0A804J345), Ma05_g10970 (A0A804J364), Ma05_g12150 (A0A804J3K1), Ma05_g13810 (A0A804J458), Ma05_g13900 (A0A804J472), Ma05_g17000 (A0A804J5D0), Ma05_g18370 (A0A804J5V6), Ma05_g20380 (A0A804J6K7), Ma05_g23160 (A0A804J7M2), Ma05_g23450 (A0A804J7Q9), Ma05_g23790 (A0A804J7U9), Ma05_g23820 (A0A804J7V2), Ma05_g23880 (A0A804J7W0), Ma05_g31030 (A0A804JAI3), Ma05_g31760 (A0A804JAS9), Ma05_g32050 (A0A804JAW0), Ma06_g02850 (A0A804JBZ0), Ma06_g04150 (A0A804JCG7), Ma06_g07930 (A0A804JDV2), Ma06_g08180 (A0A804JDX9), Ma06_g11130 (A0A804JF10), Ma06_g11770 (A0A804JF92), Ma06_g12280 (A0A804JFF9), Ma06_g12780 (A0A804JFL6), Ma06_g13820 (A0A804JFZ4), Ma06_g16780 (A0A804JH24), Ma06_g19500 (A0A804JI13), Ma06_g20440 (A0A804JID3), Ma06_g22590 (A0A804JJ84), Ma06_g23120 (A0A804JJF1), Ma06_g23260 (A0A804JJH4), Ma06_g26250 (A0A804JKL2), Ma06_g27460 (A0A804JL31), Ma06_g27600 (A0A804JL49), Ma06_g29740 (A0A804JLW5), Ma06_g30220 (A0A804JM22), Ma06_g31730 (A0A804JML4), Ma06_g31910 (A0A804JMN5), Ma06_g36130 (A0A804JPA7), Ma06_g36540 (A0A804JPG6), Ma06_g38440 (A0A804JQ73), Ma07_g03140 (A0A804JRK8), Ma07_g03310 (A0A804JRN5), Ma07_g04310 (A0A804JS21), Ma07_g04540 (A0A804JS52), Ma07_g08150 (A0A804JTH9), Ma07_g09170 (A0A804JTV8), Ma07_g09270 (A0A804JTX0), Ma07_g09490 (A0A804JTZ4), Ma07_g11800 (A0A804JUV7), Ma07_g14460 (A0A804JVR9), Ma07_g15890 (A0A804JW83), Ma07_g16650 (A0A804JWG6), Ma07_g19970 (A0A804JXN4), Ma07_g20480 (A0A804JXU5), Ma07_g21440 (A0A804JY72), Ma07_g23420 (A0A804JYX8), Ma07_g23620 (A0A804JZ02), Ma07_g24050 (A0A804JZ66), Ma07_g24630 (A0A804JZF4), Ma07_g24780 (A0A804JZH5), Ma07_g27770 (A0A804K0M3), Ma07_g27820 (A0A804K0N2), Ma08_g00210 (A0A804K199), Ma08_g01250 (A0A804K1P0), Ma08_g02590 (A0A804K265), Ma08_g02600 (A0A804K266), Ma08_g03970 (A0A804K2M0), Ma08_g04350 (A0A804K2S6), Ma08_g04710 (A0A804K2Y1), Ma08_g04800 (A0A804K2Z1), Ma08_g09950 (A0A804K4W9), Ma08_g10110 (A0A804K4Y8), Ma08_g11070 (A0A804K5B3), Ma08_g11280 (A0A804K5E4), Ma08_g11290 (A0A804K5E5), Ma08_g12430 (A0A804K5U4), Ma08_g14200 (A0A804K6G4), Ma08_g14230 (A0A804K6G7), Ma08_g19030 (A0A804K897), Ma08_g19420 (A0A804K8E8), Ma08_g21030 (A0A804K915), Ma08_g25890 (A0A804KAT8), Ma08_g30650 (A0A804KCM5), Ma08_g30880 (A0A804KCQ3), Ma08_g30910 (A0A804KCQ7), Ma08_g30920 (A0A804KCQ8), Ma08_g33160 (A0A804KDJ6), Ma08_g33190 (A0A804KDJ9), Ma08_g34260 (A0A804KE04), Ma09_g01060 (A0A804KEL8), Ma09_g01660 (A0A804KEU4), Ma09_g05700 (A0A804KGD2), Ma09_g08400 (A0A804KHC4), Ma09_g08480 (A0A804KHD3), Ma09_g09340 (A0A804KHP2), Ma09_g13910 (A0A804KJB9), Ma09_g14010 (A0A804KJC8), Ma09_g15010 (A0A804KJQ1), Ma09_g15670 (A0A804KJY1), Ma09_g17300 (A0A804KKM3), Ma09_g19430 (A0A804KLF0), Ma09_g24260 (A0A804KN61), Ma09_g24540 (A0A804KN95), Ma09_g26650 (A0A804KP16), Ma09_g26900 (A0A804KP51), Ma09_g26950 (A0A804KP57), Ma09_g26980 (A0A804KP60), Ma09_g27010 (A0A804KP63), Ma09_g28790 (A0A804KPT9), Ma09_g29040 (A0A804KPX6), Ma09_g29440 (A0A804KQ25), Ma09_g30000 (A0A804KQ99), Ma09_g30210 (A0A804KQD2), Ma09_g30580 (A0A804KQI2), Ma10_g00170 (A0A804KQY6), Ma10_g04380 (A0A804KSI9), Ma10_g04710 (A0A804KSM3), Ma10_g06460 (A0A804KT96), Ma10_g07270 (A0A804KTK3), Ma10_g07910 (A0A804KTT7), Ma10_g08000 (A0A804KTV9), Ma10_g08490 (A0A804KU14), Ma10_g10470 (A0A804KUQ7), Ma10_g11610 (A0A804KV52), Ma10_g11900 (A0A804KV87), Ma10_g13760 (A0A804KVW4), Ma10_g15490 (A0A804KWI6), Ma10_g15870 (A0A804KWP3), Ma10_g16840 (A0A804KX36), Ma10_g17060 (A0A804KX61), Ma10_g17160 (A0A804KX75), Ma10_g17940 (A0A804KXG8), Ma10_g19210 (A0A804KXY5), Ma10_g20800 (A0A804KYI1), Ma10_g22110 (A0A804KYZ6), Ma10_g22230 (A0A804KZ15), Ma10_g22690 (A0A804KZ83), Ma10_g22720 (A0A804KZ87), Ma10_g26170 (A0A804L0I5), Ma10_g27680 (A0A804L113), Ma10_g28620 (A0A804L1C7), Ma10_g29410 (A0A804L1N3), Ma10_g30240 (A0A804L1Y5), Ma10_g31230 (A0A804L2D8), Ma11_g02390 (A0A804L3E7), Ma11_g05170 (A0A804L4E9), Ma11_g05810 (A0A804L4N0), Ma11_g05870 (A0A804L4N9), Ma11_g06890 (A0A804L532), Ma11_g07190 (A0A804L580), Ma11_g07580 (A0A804L5D0), Ma11_g08000 (A0A804L5I1), Ma11_g09050 (A0A804L5V7), Ma11_g09700 (A0A804L637), Ma11_g09840 (A0A804L654), Ma11_g10310 (A0A804L6B5), Ma11_g15420 (A0A804L861), Ma11_g19350 (A0A804L9J9), Ma11_g19530 (A0A804L9M6), Ma11_g20840 (A0A804LA30), Ma11_g21610 (A0A804LAD0), Ma11_g21910 (A0A804LAI4), Ma11_g22150 (A0A804LAL9)
